Organism: Pseudoclavibacter helvolus. Proteins placed by automatic annotation (unreviewed entries).

Other members. Genes: FHX72_000156 (A0A7W4YD64)

Pathway: phytoene biosynthesis (carotenoid biosynthesis) in Pseudoclavibacter helvolus.
